One subsystem of Lactobacillus parakefiri strain JCM 8573 (Tjmoutinho/Lactobacillus), a genome-scale metabolic model of Lentilactobacillus parakefiri: 9 reactions and 11 genes.
The model file names no subsystems; reactions are grouped by the subsystem or pathway that their identifiers have in BiGG, VMH, KEGG or MetaCyc, so a group may be only a fragment of its pathway.

1. sn-Glycero-3-phosphocholine glycerophosphohydrolase, EC 3.1.4.2, 3.1.4.46
   H2O + Glycerophosphocholine -> H+ + Glycerol-3-phosphate + Choline  (cytosol)
   Genes: 152332_._3_._peg_._1369 or 152332_._3_._peg_._1379 or 152332_._3_._peg_._1708 or 152332_._3_._peg_._2291 or 152332_._3_._peg_._382

2. sn-Glycerol-3-phosphate:NADP+ 2-oxidoreductase, EC 1.1.1.94
   NADP + Glycerol-3-phosphate <-> NADPH + H+ + Glycerone-phosphate  (cytosol)
   Genes: 152332_._3_._peg_._264 or 152332_._3_._peg_._264

3. sn-Glycerol-3-phosphate:NAD+ 2-oxidoreductase, EC 1.1.1.8, 1.1.1.94
   NAD + Glycerol-3-phosphate <-> NADH + H+ + Glycerone-phosphate  (cytosol)
   Genes: 152332_._3_._peg_._264 or 152332_._3_._peg_._264

4. Acyl-CoA:glycerone-phosphate O-acyltransferase, EC 2.3.1.42
   Glycerone-phosphate + Acyl-CoA <-> CoA + Acylglycerone phosphate  (cytosol)
   Genes: 152332_._3_._peg_._2498

5. sn-Glycero-3-phosphoethanolamine glycerophosphohydrolase, EC 3.1.4.2, 3.1.4.46
   H2O + Glycerophosphoethanolamine <-> H+ + Glycerol-3-phosphate + Aminoethanol  (cytosol)
   Genes: 152332_._3_._peg_._1369 or 152332_._3_._peg_._1379 or 152332_._3_._peg_._1708 or 152332_._3_._peg_._2291 or 152332_._3_._peg_._382

6. CTP:sn-glycerol-3-phosphate cytidylyltransferase, EC 2.7.7.39
   CTP + Glycerol-3-phosphate <-> PPi + CDPglycerol  (cytosol)
   Genes: 152332_._3_._peg_._2102

7. ethanolamine ammonia-lyase (acetaldehyde-forming), EC 4.3.1.7
   Aminoethanol <-> NH3 + Acetaldehyde  (cytosol)
   Genes: 152332_._3_._peg_._906

8. ATP:choline phosphotransferase, EC 2.7.1.32
   ATP + Choline <-> ADP + H+ + Phosphocholine  (cytosol)
   Genes: 152332_._3_._peg_._194

9. CTP:ethanolamine-phosphate cytidylyltransferase, EC 2.7.7.14
   CTP + Phosphoethanolamine <-> PPi + CDPethanolamine  (cytosol)
   Genes: 152332_._3_._peg_._1447

Genes: 152332_._3_._peg_._906, 152332_._3_._peg_._264, 152332_._3_._peg_._1369, 152332_._3_._peg_._1379, 152332_._3_._peg_._1708, 152332_._3_._peg_._2291, 152332_._3_._peg_._382, 152332_._3_._peg_._1447, 152332_._3_._peg_._194, 152332_._3_._peg_._2498, 152332_._3_._peg_._2102

Subsystem: Glycerophospholipid metabolism